# Two-component system - Ehrlichia chaffeensis Liberty
KEGG pathway echl02020
Organism: Ehrlichia chaffeensis Liberty (Prokaryotes > Bacteria > Alphaproteobacteria > Ehrlichia)
The steps and any description are KEGG's general ones. This genome's genes are matched to them by orthology.
Class: Environmental Information Processing > Signal transduction

[Interactions and regulation (reference wiring, genes placed by orthology)]
* Nitrogen is linked to ECHLIB_0812 [ntrY] (relation type not given).
* ECHLIB_0812 [ntrY] activates ECHLIB_0773 [ntrX] by phosphorylation.
* ECHLIB_0262 [pleC] activates ECHLIB_0366 [pleD] by phosphorylation.
* ECHLIB_0366 [pleD] is linked to 3',5'-Cyclic diGMP (relation type not given).

[Genes]
* ECHLIB_0181: PBP superfamily domain protein [K02040]
* ECHLIB_0121: peptidase Do family protein [K04771; EC 3.4.21.107]
* ECHLIB_0817: cytochrome oxidase assembly family protein [K02259; EC 1.17.99.9]
* dnaA (ECHLIB_0330): chromosomal replication initiator protein DnaA [K02313]
* ECHLIB_0175: glutamine synthetase, catalytic domain protein [K01915; EC 6.3.1.2]
* glnA (ECHLIB_0997): glutamine synthetase, type I [K01915; EC 6.3.1.2]
* ECHLIB_0812: HAMP domain protein [K13598; EC 2.7.13.3]
* ECHLIB_0773: bacterial regulatory , Fis family protein [K13599]
* ECHLIB_0262: his Kinase A domain protein [K07716; EC 2.7.13.3]
* ECHLIB_0366: diguanylate cyclase domain protein [K02488; EC 2.7.7.65]
* ctrA (ECHLIB_0147): response regulator [K13584]
* petA (ECHLIB_0605): ubiquinol-cytochrome c reductase, iron-sulfur subunit [K00411; EC 7.1.1.8]
* petB (ECHLIB_0604): cytochrome b [K00412]
* ECHLIB_0603: cytochrome c1 [K00413]
* ECHLIB_0786: cytochrome c family protein [K08738]
* ECHLIB_0141: type I secretion outer membrane , TolC family protein [K12340]
